Pathway: Fructose and mannose metabolism - Varibaculum cambriense
KEGG pathway vcb00051
Organism: Varibaculum cambriense (Prokaryotes > Bacteria > Actinomycetota > Varibaculum)
The steps and any description are KEGG's general ones. This genome's genes are matched to them by orthology.
Class: Metabolism > Carbohydrate metabolism

## GDP-Man biosynthesis, Fru-6P => GDP-Man (module M01000, partly present)
1. D-Fructose 6-phosphate <=> D-Mannose 6-phosphate. D-Mannose 6-phosphate <=> D-Fructose 6-phosphate (R00772, EC 5.3.1.8). Catalysed by mannose-6-phosphate isomerase: manA (CYK25_001035).
2. D-Mannose 6-phosphate <=> D-Mannose 1-phosphate. Reaction R01818. No gene is listed for this step.
3. D-Mannose 1-phosphate => GDP-mannose. GTP + D-Mannose 1-phosphate <=> Diphosphate + GDP-mannose (R00885, EC 2.7.7.13). Catalysed by mannose-1-phosphate guanylyltransferase: CYK25_005360.

## Further reactions
* D-Fructose => D-Fructose 6-phosphate. ATP + D-Fructose <=> ADP + D-Fructose 6-phosphate (R00760, EC 2.7.1.4). Catalysed by fructokinase: CYK25_009420.
* D-Fructose 1,6-bisphosphate <=> D-Glyceraldehyde 3-phosphate. D-Fructose 1,6-bisphosphate <=> Glycerone phosphate + D-Glyceraldehyde 3-phosphate (R01068, EC 4.1.2.13). Catalysed by fructose-bisphosphate aldolase, class II: fbaA (CYK25_002185).
* D-Glyceraldehyde 3-phosphate <=> Glycerone phosphate (R01015, EC 5.3.1.1). Catalysed by triosephosphate isomerase (TIM): tpiA (CYK25_004975).
* D-Fructose 1-phosphate <=> Glycerone phosphate + D-Glyceraldehyde (R02568, EC 4.1.2.13). Catalysed by fructose-bisphosphate aldolase, class II: fbaA.
* D-Fructose 1-phosphate => D-Fructose 1,6-bisphosphate. ATP + D-Fructose 1-phosphate <=> ADP + D-Fructose 1,6-bisphosphate (R13203, EC 2.7.1.56). Catalysed by 1-phosphofructokinase: CYK25_002720.
* D-Fructose => D-Fructose 1-phosphate. Protein N(pi)-phospho-L-histidine + D-Fructose <=> Protein histidine + D-Fructose 1-phosphate (R03232, EC 2.7.1.202). Catalysed by fructose PTS system EIIBC or EIIC component: CYK25_002725.
* L-Fuculose 1-phosphate => (S)-Lactaldehyde + Glycerone phosphate. L-Fuculose 1-phosphate <=> Glycerone phosphate + (S)-Lactaldehyde (R02262, EC 4.1.2.17). Catalysed by L-fuculose-phosphate aldolase: CYK25_005835.
* D-Allose 6-phosphate <=> D-Allulose 6-phosphate (R09030, EC 5.3.1.6). Catalysed by ribose 5-phosphate isomerase B: CYK25_004685, CYK25_005200.

## Compounds on the reference map, across all species
D-Fructose 6-phosphate; D-Fructose; GDP-mannose; Glycerone phosphate; D-Glyceraldehyde 3-phosphate; D-Mannose; (S)-Lactate; L-Sorbose; alpha-D-Glucose; D-Mannose 6-phosphate; GDP-L-fucose; D-Fructose 1,6-bisphosphate; Mannitol; (S)-Lactaldehyde; Mannan; L-Rhamnose; D-Glyceraldehyde; D-Mannose 1-phosphate; D-Mannitol 1-phosphate; beta-D-Fructose 2,6-bisphosphate; D-Sorbitol; L-Rhamnulose; GDP-D-mannuronate; L-Fucose; D-Fructose 1-phosphate; Sorbitol 6-phosphate; L-Fuculose 1-phosphate; L-Rhamnulose 1-phosphate; GDP-4-dehydro-6-deoxy-D-mannose; Fructan; D-Allose; L-Fuconate; L-Fuculose; (Alginate)n; L-Rhamnonate; L-Rhamnofuranose; 1,4-beta-D-Mannan; Sorbose 1-phosphate; D-Allose 6-phosphate; GDP-6-deoxy-D-talose; L-Fucose 1-phosphate; L-Rhamnono-1,4-lactone; GDP-6-deoxy-D-mannose; beta-D-Fructose 2-phosphate; 2-Dehydro-3-deoxy-L-fuconate; 2-Dehydro-3-deoxy-L-rhamnonate; (beta-D-Mannuronate)n; Oligouronide with 4-deoxy-alpha-L-erythro-hex-4-enopyranuronosyl group; ADP-mannose; 2-(alpha-D-Mannosyl)-3-phosphoglycerate; 2-O-(alpha-D-Mannosyl)-D-glycerate; L-Fucono-1,5-lactone; D-Allulose 6-phosphate; 2,4-Diketo-3-deoxy-L-fuconate; beta-L-Fucopyranose

## Related pathways
* Glycolysis / Gluconeogenesis; Galactose metabolism; Amino sugar and nucleotide sugar metabolism; Pyruvate metabolism
